MapMan bin: Carbohydrate metabolism > nucleotide sugar biosynthesis > UDP-D-galacturonic acid biosynthesis
Species: Lactuca sativa
Database: MapMan bin assignment (PLAZA 5.0)
Identifier: 3.13.4
Parent bin: Carbohydrate metabolism > nucleotide sugar biosynthesis
Child terms with annotated genes: Carbohydrate metabolism > nucleotide sugar biosynthesis > UDP-D-galacturonic acid biosynthesis > UDP-D-glucuronic acid 4-epimerase (10); Carbohydrate metabolism > nucleotide sugar biosynthesis > UDP-D-galacturonic acid biosynthesis > salvage biosynthesis (1)

Carbohydrate metabolism > nucleotide sugar biosynthesis > UDP-D-galacturonic acid biosynthesis > UDP-D-glucuronic acid 4-epimerase (10):
- Lsat_1_v5_gn_6_59160
- Lsat_1_v5_gn_7_9700
- Lsat_1_v5_gn_2_47461
- Lsat_1_v5_gn_3_132201
- Lsat_1_v5_gn_3_4041
- Lsat_1_v5_gn_5_87781
- Lsat_1_v5_gn_4_43401
- Lsat_1_v5_gn_8_64581
- Lsat_1_v5_gn_6_9861
- Lsat_1_v5_gn_7_51000

Carbohydrate metabolism > nucleotide sugar biosynthesis > UDP-D-galacturonic acid biosynthesis > salvage biosynthesis (1):
- Lsat_1_v5_gn_7_59540
